Chorismate biosynthesis in Rubrimonas cliftonensis

Class: Metabolic intermediate biosynthesis. Proteins placed by automatic annotation (unreviewed entries).

Sub-pathway: chorismate from D-erythrose 4-phosphate and phosphoenolpyruvate
Step 2 of 7: 3-dehydroquinate synthase (EC 4.2.3.4). Genes: aroB (SAMN05444370_10659, A0A1H4BW14)
  7-phospho-2-dehydro-3-deoxy-D-arabino-heptonate = 3-dehydroquinate + phosphate [RHEA:21968]
Step 3 of 7: 3-dehydroquinate dehydratase (EC 4.2.1.10). Genes: aroQ (SAMN05444370_102218, A0A1H3X0T4)
  3-dehydroquinate = 3-dehydroshikimate + H2O [RHEA:21096]
Step 4 of 7: shikimate dehydrogenase (NADP(+)) (EC 1.1.1.25). Genes: aroE (SAMN05444370_102281, A0A1H3X7F8)
  shikimate + NADP(+) = 3-dehydroshikimate + NADPH + H(+) [RHEA:17737]
Step 5 of 7: shikimate kinase (EC 2.7.1.71). Genes: aroK (SAMN05444370_10660, A0A1H4BV74)
  shikimate + ATP = 3-phosphoshikimate + ADP + H(+) [RHEA:13121]
Step 6 of 7: 3-phosphoshikimate 1-carboxyvinyltransferase (EC 2.5.1.19). Genes: aroA (SAMN05444370_11192, A0A1H4DXU0)
  3-phosphoshikimate + phosphoenolpyruvate = 5-O-(1-carboxyvinyl)-3-phosphoshikimate + phosphate [RHEA:21256]
Step 7 of 7: chorismate synthase (EC 4.2.3.5). Genes: aroC (SAMN05444370_11926, A0A1H4F8W0)
  5-O-(1-carboxyvinyl)-3-phosphoshikimate = chorismate + phosphate [RHEA:21020]
